# Htra3
Organism: Rattus norvegicus (translated from human by orthology)
Identifier: D3ZA76
Protein name: Serine protease HTRA3

Regulation collected from pathway and interaction resources:
- A0A0G2JSI8 regulates transcription of Htra3 [HTRIdb; PMID 20610535]
- Binding partners, no direction known: Htra3 [HINT, IntAct; PMID 17962403, 26110759, 28642151, 31899476]; Xiap [HINT, IntAct; PMID 28642151, 31260151, 31470122]